Organism: Ligilactobacillus agilis DSM 20509. Proteins placed by automatic annotation (unreviewed entries).

Sub-pathway: L-seryl-tRNA(Sec) from L-serine and tRNA(Sec)
Step 1 of 1: serine--tRNA ligase (EC 6.1.1.11). Genes: serS (FC14_GL001785, A0A0R2ABH4)
  tRNA(Ser) + L-serine + ATP = L-seryl-tRNA(Ser) + AMP + diphosphate + H(+) [RHEA:12292]
  tRNA(Sec) + L-serine + ATP = L-seryl-tRNA(Sec) + AMP + diphosphate + H(+) [RHEA:42580]

Pathway: selenocysteinyl-tRNA(Sec) biosynthesis (aminoacyl-trna biosynthesis) in Ligilactobacillus agilis DSM 20509.
